Organism: Aquisphaera giovannonii. Proteins placed by automatic annotation (unreviewed entries).

Sub-pathway: L-methionine from S-methyl-5-thio-alpha-D-ribose 1-phosphate
Step 1 of 6: S-methyl-5-thioribose-1-phosphate isomerase (EC 5.3.1.23). Genes: mtnA (OJF2_47260, A0A5B9W661)
  5-(methylsulfanyl)-alpha-D-ribose 1-phosphate = 5-(methylsulfanyl)-D-ribulose 1-phosphate [RHEA:19989]

Pathway: L-methionine biosynthesis via salvage pathway (amino-acid biosynthesis) in Aquisphaera giovannonii.
